Pathway: beta-Alanine metabolism - Methanosarcina hadiensis
KEGG pathway mhab00410
Organism: Methanosarcina hadiensis (Prokaryotes > Archaea > Methanobacteriota > Methanosarcina)
Derived from the reference map by orthology, which does not show that the pathway is active here.
Only part of this genome's gene assignments is listed here.
Class: Metabolism > Metabolism of other amino acids

[Reactions]
- L-Aspartate => beta-Alanine. L-Aspartate <=> beta-Alanine + CO2 (R00489, EC 4.1.1.11). Catalysed by tyrosine decarboxylase / aspartate 1-decarboxylase: mfnA (RSJ42_16000).
